Menaquinone biosynthesis in Gordonia soli NBRC 108243

Class: Quinol/quinone metabolism. Proteins placed by automatic annotation (unreviewed entries).

Sub-pathway: menaquinol from 1,4-dihydroxy-2-naphthoate
Step 1 of 2: 1,4-dihydroxy-2-naphthoate polyprenyltransferase (EC 2.5.1.74). Genes: menA (GS4_11_02370, M0QKM1)
  an all-trans-polyprenyl diphosphate + 1,4-dihydroxy-2-naphthoate + H(+) = a 2-demethylmenaquinol + CO2 + diphosphate [RHEA:26478]
Step 2 of 2: demethylmenaquinone methyltransferase (EC 2.1.1.163). Genes: menG (GS4_11_02120, M0QHC8)
  a 2-demethylmenaquinol + S-adenosyl-L-methionine = a menaquinol + S-adenosyl-L-homocysteine + H(+) [RHEA:42640]

Not placed at a step:
Member: o-succinylbenzoate synthase (EC 4.2.1.113). Genes: menC (GS4_11_00500, M0QK15)
  (1R,6R)-6-hydroxy-2-succinyl-cyclohexa-2,4-diene-1-carboxylate = 2-succinylbenzoate + H2O [RHEA:10196]
Member: 2-succinyl-5-enolpyruvyl-6-hydroxy-3-cyclohexene-1-carboxylic-acid synthase (EC 2.2.1.9). Genes: menD (GS4_11_02200, M0QI36)
  isochorismate + 2-oxoglutarate + H(+) = 5-enolpyruvoyl-6-hydroxy-2-succinyl-cyclohex-3-ene-1-carboxylate + CO2 [RHEA:25593]
Member: 1,4-dihydroxy-2-naphthoyl-CoA synthase (EC 4.1.3.36). Genes: menB (GS4_11_02250, M0QI41)
  2-succinylbenzoyl-CoA + H(+) = 1,4-dihydroxy-2-naphthoyl-CoA + H2O [RHEA:26562]
